VWC2L
Organism: Gallus gallus

Receptors in cell-cell communication lists:
- CD36: listed by ConnectomeDB2025; inferred from the human pair; PMID 36178190